Esd
Organism: Mus musculus (translated from human by orthology)
Identifier: Q9R0P3
Protein name: S-formylglutathione hydrolase

Regulation collected from pathway and interaction resources:
Myc (Myc proto-oncogene protein) induces transcription of Esd [DoRothEA-A, HTRI, HTRIdb, RegNetwork, TRED, DoRothEA confidence A; PMID 12747840]
Binding partners, no direction known: Esd [HINT, HuRI, IntAct; PMID 19126594, 25416956, 31515488, 32296183]; Fsd2 [HINT, HuRI, IntAct; PMID 33961781, 25416956, 31515488, 32296183]